GMP biosynthesis in Sphingobium fluviale

Class: Purine metabolism. Proteins placed by automatic annotation (unreviewed entries).

Sub-pathway: GMP from XMP (L-Gln route)
Step 1 of 1: GMP synthase (glutamine-hydrolyzing) (EC 6.3.5.2). Genes: guaA (EQG66_10570, A0A4Q1KG23)
  XMP + L-glutamine + ATP + H2O = GMP + L-glutamate + AMP + diphosphate + 2 H(+) [RHEA:11680]
